Pyrimidine biosynthesis in Dinoroseobacter shibae DFL 12 DSM 16493

Genome GCF_000018145.1 (Alphaproteobacteria); 10 of 10 orthologous groups present.

- PyrB, Asparta (COG0540; Hte carbamoyltransferase, catalytic subunit): DSHI_RS15670 (WP_012179752.1, 316 aa)
- PyrC, Dihydroorotase (COG0418; EC 3.5.2.3): DSHI_RS12070 (WP_012179038.1, 345 aa)
- AllB, Dihydroorotase (COG0044; EC 3.5.2.3): DSHI_RS06975 (WP_012178042.1, 483 aa), DSHI_RS15685 (WP_012179755.1, 432 aa)
- PyrD, Dihydroorotate dehydrogenase (COG0167; EC 1.3.5.2): DSHI_RS04335 (WP_012177525.1, 352 aa), DSHI_RS06940 (WP_012178035.1, 432 aa)
- PyrE, Orotate phosphoribosyltransferase (COG0461; EC 2.4.2.10): DSHI_RS12075 (WP_012179039.1, 226 aa)
- PyrF, Orotidine-5'-phosphate decarboxylase (COG0284; EC 4.1.1.23): DSHI_RS03120 (WP_012177293.1, 232 aa)
- Adk, Adenylate kinase (COG0563; EC 2.7.4.3): DSHI_RS01525 (WP_012176985.1, 213 aa), DSHI_RS17985 (WP_012180210.1, 229 aa)
- PyrH, Uridylate kinase (COG0528; EC 2.7.4.22): DSHI_RS07605 (WP_085930397.1, 245 aa)
- Ndk, Nucleoside diphosphate kinase (COG0105; EC 2.7.4.6): DSHI_RS06875 (WP_012178022.1, 140 aa)
- PyrG, CTP synthase (UTP-ammonia lyase) (COG0504; EC 6.3.4.2): DSHI_RS13930 (WP_012179405.1, 547 aa)
